Citric acid cycle in Lachnospiraceae nov ERR2221111
Subsystem of AGORA2 Lachnospiraceae nov ERR2221111, a genome-scale metabolic model of Lachnospiraceae nov ERR2221111, version 2.01. It holds 10 reactions and 15 genes.
Reactions are grouped by the subsystem they have in other AGORA2 strains.

1. Citrate Lyase (CITL), EC 4.1.3.6
   Citrate → Acetate + Oxaloacetate  (cytoplasm)
   Genes: ERR2221111.contigs.RAST.CDS.2799 or ERR2221111.contigs.RAST.CDS.197 or ERR2221111.contigs.RAST.CDS.203 or ERR2221111.contigs.RAST.CDS.2800 or ERR2221111.contigs.RAST.CDS.196 or ERR2221111.contigs.RAST.CDS.202 or ERR2221111.contigs.RAST.CDS.198 or ERR2221111.contigs.RAST.CDS.2798
   Rhea 10763; KEGG R00362; MetaNetX MNXR96731

2. Oxaloacetate synthase, reversible (OAASr), EC 2.3.3.1, 2.3.3.3, 4.1.3.7
   Citrate + CoA + H+ ⇌ Acetyl-CoA + H2O + Oxaloacetate  (cytoplasm)
   Genes: ERR2221111.contigs.RAST.CDS.4711 or ERR2221111.contigs.RAST.CDS.2929
   MetaNetX MNXR1298

3. phosphoenolpyruvate carboxykinase (PPCKr), EC 4.1.1.49
   ATP + Oxaloacetate ⇌ ADP + CO2 + Phosphoenolpyruvate  (cytoplasm)
   Genes: ERR2221111.contigs.RAST.CDS.5089
   MetaNetX MNXR4383

4. succinate dehyrdogenase (SUCD4), EC 1.3.99.1
   FADH2 + Ubiquinone-8 ⇌ FAD + Ubiquinol-8  (cytoplasm)
   Genes: unknown gene and ERR2221111.contigs.RAST.CDS.2497
   MetaNetX MNXR84240

5. fumarate reductase (FRD2), EC 1.3.99.1
   Fumarate + Menaquinol 8 → Menaquinone 8 + Succinate  (cytoplasm)
   Genes: ERR2221111.contigs.RAST.CDS.2497 or (unknown gene and ERR2221111.contigs.RAST.CDS.2497)
   MetaNetX MNXR26704

6. succinate dehydrogenase (SUCD1), EC 1.3.5.2
   FAD + Succinate ⇌ FADH2 + Fumarate  (cytoplasm)
   Genes: unknown genes and ERR2221111.contigs.RAST.CDS.2497
   MetaNetX MNXR82874

7. fumarate reductase (FRD3), EC 1.3.99.1
   2-Demethylmenaquinol 8 + Fumarate → 2-Demethylmenaquinone 8 + Succinate  (cytoplasm)
   Genes: ERR2221111.contigs.RAST.CDS.2497 or (unknown gene and ERR2221111.contigs.RAST.CDS.2497)
   MetaNetX MNXR69006

8. succinate dehydrogenase (irreversible) (SUCDi), EC 1.3.5.2
   Ubiquinone-8 + Succinate → Fumarate + Ubiquinol-8  (cytoplasm)
   Genes: ERR2221111.contigs.RAST.CDS.2497 or (ERR2221111.contigs.RAST.CDS.2497 and unknown gene)
   MetaNetX MNXR69008

9. fumarate reductase (FRD7), EC 1.3.99.1
   Fumarate + Ubiquinol-8 → Ubiquinone-8 + Succinate  (cytoplasm)

10. Fumarase (FUM), EC 4.2.1.2
   Fumarate + H2O ⇌ L-malate  (cytoplasm)
   Genes: ERR2221111.contigs.RAST.CDS.1244 or ERR2221111.contigs.RAST.CDS.1243 or ERR2221111.contigs.RAST.CDS.304
   Rhea 12463; KEGG R01082; MetaNetX MNXR99705